MapMan bin: Vesicle trafficking > post-Golgi trafficking > clathrin coated vesicle (CCV) machinery > AP-4 vacuole cargo adaptor complex > medium subunit mu (AP4M)
Species: Oryza brachyantha
Database: MapMan bin assignment (PLAZA 5.0)
Identifier: 22.3.1.5.3
Parent bin: Vesicle trafficking > post-Golgi trafficking > clathrin coated vesicle (CCV) machinery > AP-4 vacuole cargo adaptor complex

Genes assigned to this bin (1):
- LOC102712834 (AP-4 complex subunit mu)
